One subsystem of EMBL GEMs Streptomyces virginiae NRRL ISP 5094, a genome-scale metabolic model of Streptomyces virginiae NRRL ISP 5094: 9 reactions and 11 genes.
The model file names no subsystems; reactions are grouped by the subsystem or pathway that their identifiers have in BiGG, VMH, KEGG or MetaCyc, so a group may be only a fragment of its pathway.

- 2-Dehydro-3-deoxy-D-gluconate 6-phosphate => Glyceraldehyde 3-phosphate + Pyruvate in the cytosol. 2-dehydro-3-deoxy-phosphogluconate aldolase (EC 4.1.2.55), encoded by WP_063761520.1.
- Glyceraldehyde 3-phosphate + Sedoheptulose 7-phosphate <=> D-Erythrose 4-phosphate + D-Fructose 6-phosphate in the cytosol. Transaldolase (EC 2.2.1.2), encoded by WP_030831313.1.
- D-Erythrose 4-phosphate + D-Xylulose 5-phosphate <=> D-Fructose 6-phosphate + Glyceraldehyde 3-phosphate in the cytosol. Transketolase (EC 2.2.1.1), encoded by WP_030831316.1.
- Alpha-D-Ribose 5-phosphate + D-Xylulose 5-phosphate <=> Glyceraldehyde 3-phosphate + Sedoheptulose 7-phosphate in the cytosol. Transketolase (EC 2.2.1.1), encoded by WP_030831316.1.
- D-Glucose 6-phosphate + Nicotinamide adenine dinucleotide phosphate <=> 6-phospho-D-glucono-1,5-lactone + H+ + Nicotinamide adenine dinucleotide phosphate - reduced in the cytosol. Glucose 6-phosphate dehydrogenase (EC 1.1.1.49), encoded by zwf [WP_030659957_1].
- 6-phospho-D-glucono-1,5-lactone + H2O => 6-Phospho-D-gluconate + H+ in the cytosol. 6-phosphogluconolactonase (EC 3.1.1.31), encoded by WP_030831307.1 or WP_030895137.1.
- 6-Phospho-D-gluconate + Nicotinamide adenine dinucleotide phosphate => CO2 + Nicotinamide adenine dinucleotide phosphate - reduced + D-Ribulose 5-phosphate in the cytosol. Phosphogluconate dehydrogenase (EC 1.1.1.44), encoded by WP_030817087.1 or WP_030897589.1.
- D-Ribulose 5-phosphate <=> D-Xylulose 5-phosphate in the cytosol. Ribulose 5-phosphate 3-epimerase (EC 5.1.3.1), encoded by WP_030036653.1.
- Alpha-D-Ribose 5-phosphate <=> D-Ribulose 5-phosphate in the cytosol. Ribose-5-phosphate isomerase (EC 5.3.1.6), encoded by JOF58_RS14850 [WP_030650089_1] or WP_030830519.1.

Genes: WP_063761520.1, zwf, WP_030817087.1, WP_030897589.1, WP_030831307.1, WP_030895137.1, WP_030036653.1, JOF58_RS14850, WP_030830519.1, WP_030831313.1, WP_030831316.1

Subsystem: Pentose phosphate pathway